Heme O biosynthesis in Dyella jiangningensis

Class: Porphyrin-containing compound metabolism. Proteins placed by automatic annotation (unreviewed entries).

Sub-pathway: heme O from protoheme
Step 1 of 1: heme o synthase (EC 2.5.1.141). Genes: cyoE (CA260_18530, A0A328NWZ0)
  heme b + (2E,6E)-farnesyl diphosphate + H2O = Fe(II)-heme o + diphosphate [RHEA:28070]
